pyruvate fermentation to propanoate I in Chordaria linearis
Subsystem of 16bestgem Chordaria linearis, a genome-scale metabolic model of Chordaria linearis. It holds 4 reactions and 25 genes.

- (S)-malate <-> fumarate + H2O in the cytosol. (S)-Malate hydro-lyase, encoded by (C_linearis_contig36_9153_1) or (C_linearis_contig28_6999_1) or (C_linearis_contig58_12742_1) or (C_linearis_contig60_13252_1) or (C_linearis_contig58_12742_1 and C_linearis_contig58_12743_1).
- a menaquinol + fumarate <-> a menaquinone + succinate in the cytosol. FRD, encoded by (C_linearis_contig3_7985_1) or (C_linearis_contig86_16190_1) or (C_linearis_contig1_238_1) or (C_linearis_contig74_15039_1) or (C_linearis_contig68_14155_1).
- (S)-malate + NAD+ <-> oxaloacetate + NADH + H+ in the cytosol. (S)-malate:NAD+ oxidoreductase, encoded by (C_linearis_contig24_6061_1) or (C_linearis_contig64_13756_1) or (C_linearis_contig82_16009_1) or (C_linearis_contig23_5840_1) or (C_linearis_contig82_16009_1 and C_linearis_contig41_10354_1) or (C_linearis_contig2_4854_1) or (C_linearis_contig41_10354_1).
- (R)-methylmalonyl-CoA <-> succinyl-CoA in the cytosol. (R)-2-Methyl-3-oxopropanoyl-CoA CoA-carbonylmutase, encoded by (C_linearis_contig10_524_1) or (C_linearis_contig53_12200_1) or (C_linearis_contig37_9266_1) or (C_linearis_contig20_5261_1) or (C_linearis_contig17_4042_1) or (C_linearis_contig60_13231_1) or (C_linearis_contig13_2322_1) or (C_linearis_contig66_13921_1) or (C_linearis_contig22_5686_1).